A KEGG organism pathway
Organism: Methyloligella sp. GL2 (Prokaryotes > Bacteria > Alphaproteobacteria > Methyloligella)
The steps and any description are KEGG's general ones. This genome's genes are matched to them by orthology.

Reaction sequence 1 (genes listed for only part of it)
Step 1: L-Glutamate => 4-Aminobutanoate. Reaction R00261. No gene is listed for this step.
Step 2: 4-Aminobutanoate <=> Succinate semialdehyde. 4-Aminobutanoate + Pyruvate <=> Succinate semialdehyde + L-Alanine (R10178, EC 2.6.1.96). Catalysed by 4-aminobutyrate---pyruvate transaminase: HT051_12825.
Step 3: Succinate semialdehyde => Succinate. Succinate semialdehyde + NAD+ + H2O <=> Succinate + NADH + H+ (R00713, EC 1.2.1.16). Catalysed by succinate-semialdehyde dehydrogenase / glutarate-semialdehyde dehydrogenase: HT051_02900, HT051_06795, HT051_11935, HT051_00185. Alternatively: Succinate semialdehyde + NADP+ + H2O <=> Succinate + NADPH + H+ (R00714, EC 1.2.1.16, 1.2.1.79). Catalysed by succinate-semialdehyde dehydrogenase / glutarate-semialdehyde dehydrogenase: HT051_02900, HT051_06795, HT051_11935, HT051_00185.

Further reactions
  L-Glutamate <=> Ammonia + 2-Oxoglutarate. L-Glutamate + NADP+ + H2O <=> 2-Oxoglutarate + Ammonia + NADPH + H+ (R00248, EC 1.4.1.13). Catalysed by glutamate synthase (NADPH) large chain: gltB (HT051_04445); glutamate synthase (NADPH) small chain: HT051_04440.
  L-Glutamine + 2-Oxoglutarate => L-Glutamate. 2 L-Glutamate + NADP+ <=> L-Glutamine + 2-Oxoglutarate + NADPH + H+ (R00114, EC 1.4.1.13). Catalysed by glutamate synthase (NADPH) large chain: gltB; glutamate synthase (NADPH) small chain: HT051_04440.
  L-Glutamate => L-Glutamine. ATP + L-Glutamate + Ammonia <=> ADP + Orthophosphate + L-Glutamine (R00253, EC 6.3.1.2). Catalysed by glutamine synthetase: HT051_01350, HT051_06760, HT051_07080, HT051_07355, HT051_07365, glnA (HT051_10250), HT051_11070, HT051_11075, HT051_12280, HT051_12310.
  L-Glutamine => Ammonia + L-Glutamate. L-Glutamine + H2O <=> L-Glutamate + Ammonia (R00256, EC 3.5.1.2, 6.3.5.5). Catalysed by glutaminase: glsA (HT051_07645); carbamoyl-phosphate synthase large subunit: carB (HT051_11700); carbamoyl-phosphate synthase small subunit: carA (HT051_11695); phosphoribosylformylglycinamidine synthase subunit PurQ / glutaminase: purQ (HT051_10585).
  L-Glutamine => Carbamoyl phosphate. 2 ATP + L-Glutamine + HCO3- + H2O <=> 2 ADP + Orthophosphate + L-Glutamate + Carbamoyl phosphate (R00575, EC 6.3.5.5). Catalysed by carbamoyl-phosphate synthase large subunit: carB; carbamoyl-phosphate synthase small subunit: carA.
  L-Glutamine => D-Glucosamine 6-phosphate. L-Glutamine + D-Fructose 6-phosphate <=> L-Glutamate + D-Glucosamine 6-phosphate (R00768, EC 2.6.1.16). Catalysed by glutamine---fructose-6-phosphate transaminase (isomerizing): glmS (HT051_03250), glmS (HT051_09555).
  L-Glutamine => 5-Phosphoribosylamine. 5-Phosphoribosylamine + Diphosphate + L-Glutamate <=> L-Glutamine + 5-Phospho-alpha-D-ribose 1-diphosphate + H2O (R01072, EC 2.4.2.14). Catalysed by amidophosphoribosyltransferase: HT051_08320.
  (S)-1-Pyrroline-5-carboxylate <=> L-Glutamate. (S)-1-Pyrroline-5-carboxylate + NAD+ + 2 H2O <=> L-Glutamate + NADH + H+ (R00707, EC 1.2.1.88). Catalysed by RHH-type transcriptional regulator, proline utilization regulon repressor / proline dehydrogenase / delta 1-pyrroline-5-carboxylate dehydrogenase: putA (HT051_08055).
  (S)-1-Pyrroline-5-carboxylate <=> L-Glutamate. (S)-1-Pyrroline-5-carboxylate + NADP+ + 2 H2O <=> L-Glutamate + NADPH + H+ (R00708, EC 1.2.1.88). Catalysed by RHH-type transcriptional regulator, proline utilization regulon repressor / proline dehydrogenase / delta 1-pyrroline-5-carboxylate dehydrogenase: putA.
  Pyruvate => L-Alanine. L-Alanine + NAD+ + H2O <=> Pyruvate + Ammonia + NADH + H+ (R00396, EC 1.4.1.1). Catalysed by alanine dehydrogenase: ald (HT051_00205).
  L-Alanine => Pyruvate. L-Alanine + Glyoxylate <=> Pyruvate + Glycine (R00369, EC 2.6.1.44). Catalysed by alanine-glyoxylate transaminase / serine-glyoxylate transaminase / serine-pyruvate transaminase: HT051_02810.
  L-Aspartate <=> Oxaloacetate. L-Aspartate + 2-Oxoglutarate <=> Oxaloacetate + L-Glutamate (R00355, EC 2.6.1.1). Catalysed by aspartate aminotransferase: HT051_06165.
  L-Aspartate => Oxaloacetate. L-Aspartate + H2O + Oxygen <=> Oxaloacetate + Ammonia + Hydrogen peroxide (R00357, EC 1.4.3.16). Catalysed by L-aspartate oxidase: HT051_12995.
  L-Aspartate <=> L-Asparagine. ATP + L-Aspartate + L-Glutamine + H2O <=> AMP + Diphosphate + L-Asparagine + L-Glutamate (R00578, EC 6.3.5.4). Catalysed by asparagine synthase (glutamine-hydrolysing): asnB (HT051_01870), asnB (HT051_11915).
  L-Aspartate => N6-(1,2-Dicarboxyethyl)-AMP. GTP + IMP + L-Aspartate <=> GDP + Orthophosphate + N6-(1,2-Dicarboxyethyl)-AMP (R01135, EC 6.3.4.4). Catalysed by adenylosuccinate synthase: HT051_04900, HT051_01130.
  N6-(1,2-Dicarboxyethyl)-AMP => Fumarate. N6-(1,2-Dicarboxyethyl)-AMP <=> Fumarate + AMP (R01083, EC 4.3.2.2). Catalysed by adenylosuccinate lyase: HT051_10545.
  L-Aspartate => N-Carbamoyl-L-aspartate. Carbamoyl phosphate + L-Aspartate <=> Orthophosphate + N-Carbamoyl-L-aspartate (R01397, EC 2.1.3.2). Catalysed by aspartate carbamoyltransferase catalytic subunit: HT051_08170.
  L-Aspartate => N-(L-Arginino)succinate. ATP + L-Citrulline + L-Aspartate <=> AMP + Diphosphate + N-(L-Arginino)succinate (R01954, EC 6.3.4.5). Catalysed by argininosuccinate synthase: HT051_01885.
  N-(L-Arginino)succinate => Fumarate. N-(L-Arginino)succinate <=> Fumarate + L-Arginine (R01086, EC 4.3.2.1). Catalysed by argininosuccinate lyase: argH (HT051_02780).

Name of this pathway: Alanine, aspartate and glutamate metabolism - Methyloligella sp. GL2
KEGG pathway metg00250
Class: Metabolism > Amino acid metabolism
